A KEGG organism pathway
Organism: Quercus suber (cork oak) (Eukaryotes > Plants > Eudicots > Beech family)
Derived from the reference map by orthology, which does not show that the pathway is active here.

Interactions and regulation (reference wiring, genes placed by orthology):
* 112030622 [FLS2] binds 112022890 [BAK1]/112022891 [BAK1]/112022898 [BAK1] and 111987178 [CNGC] group (111987178 [CNGC], 111986611 [CNGC], 111986635 [CNGC], 111987343 [CNGC], 111985170 [CNGC], 112017775 [CNGC], 111989446 [CNGC], 111989450 [CNGC], 111989500 [CNGC], 111989501 [CNGC], 112019719 [CNGC], 112036363 [CNGC], 111984602 [CNGC], 111984612 [CNGC], 111984631 [CNGC], 111997291 [CNGC], 112040827 [CNGC], 112040851 [CNGC], 111984396 [CNGC], 112020178 [CNGC], 112003952 [CNGC], 111988481 [CNGC], 112024235 [CNGC], 111985816 [CNGC], 111997210 [CNGC], 111994414 [CNGC], 112012074 [CNGC], 112012101 [CNGC], 112029375 [CNGC], 112033862 [CNGC], 112022399 [CNGC], 111986488 [CNGC], 111984374 [CNGC], 112033735 [CNGC], 112023540 [CNGC], 112023541 [CNGC], 112040042 [CNGC], 111989445 [CNGC], 111996396 [CNGC], 111987175 [CNGC], 112001723 [CNGC], 112013116 [CNGC], 112004113 [CNGC], 111986598 [CNGC], 111986602 [CNGC], 112036181 [CNGC]).
* Calcium cation activates 112029453 [CALM] group (112029453 [CALM], 112002155 [CALM], 112019636 [CALM], 112036296 [CALM], 112006894 [CALM], 112026056 [CALM], 111983139 [CALM], 112027935 [CALM], 112015825 [CALM], 112034261 [CALM], 112035921 [CALM], 111998696 [CALM], 112018288 [CML], 111993337 [CML], 112010521 [CML], 112010522 [CML], 111991949 [CML], 112033967 [CML], 112011858 [CML], 112011869 [CML], 112032923 [CML], 111999233 [CML], 111995271 [CML], 111995282 [CML], 111996219 [CML], 112002913 [CML], 111992300 [CML], 111992157 [CML], 112022818 [CML], 112030947 [CML], 111987267 [CML], 112001011 [CML], 111989285 [CML], 112011854 [CML], 112022966 [CML], 112022967 [CML], 111995202 [CML], 111995657 [CML], 111996954 [CML], 112003816 [CML], 112027082 [CML], 112034892 [CML], 112024415 [CML], 112024442 [CML], 112024586 [CML], 112030237 [CML], 112035554 [CML]), 112017636 [CPK] group (112017636 [CPK], 112009292 [CPK], 112039541 [CPK], 111999480 [CPK], 112009196 [CPK], 111984647 [CPK], 111988188 [CPK], 111988189 [CPK], 111998297 [CPK], 111995193 [CPK], 111991100 [CPK], 112012995 [CPK], 112002187 [CPK], 112027620 [CPK], 112033127 [CPK], 112035400 [CPK], 111990544 [CPK], 111996717 [CPK], 112028073 [CPK], 112009921 [CPK], 112032497 [CPK], 111998056 [CPK], 111993273 [CPK], 111993975 [CPK], 112004212 [CPK]) and 112005103 [RBOH] group (112005103 [RBOH], 112002845 [RBOH], 112030696 [RBOH], 112030702 [RBOH], 111994612 [RBOH], 112019895 [RBOH], 112022710 [RBOH], 111984220 [RBOH]).
* Calcium cation indirectly activates 112038328 [MPK4] and 112020827 [MPK3]/112020011 [MPK6].
* 112017636 [CPK] group activates 112005103 [RBOH] group by phosphorylation.
* 112029453 [CALM] group activates 111998951 [NOA1]/112029395 [NOA1]/112040032 [NOA1].
* 112038328 [MPK4] indirectly activates 112035298 [WRKY33]/112000434 [WRKY33].
* 112020827 [MPK3]/112020011 [MPK6] indirectly activates 111983032 [WRKY29]/111983699 [WRKY22].
* 112030622 [FLS2] activates 112035908 [MEKK1].
* 112035908 [MEKK1] indirectly activates 112038328 [MPK4].
* 112035908 [MEKK1] activates 111995051 [MAP2K1] and 112001860 [MKK4_5] by phosphorylation.
* 112001860 [MKK4_5] activates 112020827 [MPK3]/112020011 [MPK6] by phosphorylation.
* 111995051 [MAP2K1] activates 112038328 [MPK4] by phosphorylation.
* 111995051 [MAP2K1] indirectly activates 112020827 [MPK3]/112020011 [MPK6].
* 112007499 [RIN4]/112004985 [RIN4]/112004986 [RIN4] binds 112006806 [RPM1] group (112006806 [RPM1], 112006807 [RPM1], 112006810 [RPM1], 112006811 [RPM1], 112006812 [RPM1], 112006815 [RPM1], 112006817 [RPM1], 112006818 [RPM1], 112015744 [RPM1], 112017091 [RPM1], 112017093 [RPM1], 111984021 [RPM1], 111985159 [RPM1], 111991885 [RPM1], 112001973 [RPM1], 111984239 [RPM1], 111992130 [RPM1], 111992137 [RPM1], 111992139 [RPM1], 111992140 [RPM1], 111994487 [RPM1], 112029972 [RPM1], 112029973 [RPM1], 112040104 [RPM1], 112039214 [RPM1], 112027121 [RPM1], 112029496 [RPM1], 112038437 [RPM1], 112040700 [RPM1], 112030790 [RPM1], 112036377 [RPM1], 112036381 [RPM1], 112036382 [RPM1], 112036386 [RPM1], 112036388 [RPM1], 112036408 [RPM1], 112029818 [RPM1], 112029822 [RPM1], 112036529 [RPM1], 111992368 [RPM1], 111992370 [RPM1], 111992372 [RPM1], 111992374 [RPM1], 112006286 [RPM1], 111996002 [RPM1], 111996003 [RPM1], 111984607 [RPM1], 111988040 [RPM1], 111999746 [RPM1], 112004707 [RPM1], 111988081 [RPM1], 112007111 [RPM1], 111991519 [RPM1], 112022409 [RPM1], 111987185 [RPM1], 111987187 [RPM1], 111987192 [RPM1], 111990576 [RPM1], 112019447 [RPM1], 112024224 [RPM1], 112029816 [RPM1], 112029819 [RPM1], 111987189 [RPM1]).
* 112006806 [RPM1] group indirectly activates the complex of 112028495 [HSP90B] group (112028495 [HSP90B], 111996826 [HSP90B], 112025507 [HSP90B], 112015648 [HSP90A], 112015652 [HSP90A], 112002259 [HSP90A], 112038312 [HSP90A], 111992131 [HSP90A], 112038790 [HSP90A], 112038792 [HSP90A]) + 111994495 [SUGT1]/112022762 [SUGT1]/112034506 [SUGT1] + 111992955 [RAR1].
* 112007499 [RIN4]/112004985 [RIN4]/112004986 [RIN4] activates 112032085 [RPS2] group (112032085 [RPS2], 112034381 [RPS2], 112037807 [RPS2], 112034558 [RPS2], 112038074 [RPS2], 112037223 [RPS2], 112030620 [RPS2], 112030634 [RPS2], 112024017 [RPS2], 112027363 [RPS2], 112027383 [RPS2], 112027436 [RPS2], 111992484 [RPS2], 111992494 [RPS2], 112002315 [RPS2], 112002329 [RPS2], 112006919 [RPS2], 111999847 [RPS2], 111985987 [RPS2], 111992786 [RPS2], 112009293 [RPS2], 111986557 [RPS2]) by dissociation.
* 112032085 [RPS2] group indirectly activates the complex of 112028495 [HSP90B] group + 111994495 [SUGT1]/112022762 [SUGT1]/112034506 [SUGT1] + 111992955 [RAR1].

Genes:
* 112017636: calcium-dependent protein kinase 10-like [K13412; EC 2.7.11.1]
* 112009292: calcium and calcium/calmodulin-dependent serine/threonine-protein kinase-like [K13412; EC 2.7.11.1]
* 112039541: calcium-dependent protein kinase 17 isoform X1 [K13412; EC 2.7.11.1]
* 111999480: calcium-dependent protein kinase 21-like [K13412; EC 2.7.11.1]
* 112009196: calcium-dependent protein kinase 13 [K13412; EC 2.7.11.1]
* 111984647: calcium-dependent protein kinase 11-like [K13412; EC 2.7.11.1]
* 111988188: calcium-dependent protein kinase 29-like [K13412; EC 2.7.11.1]
* 111988189: calcium-dependent protein kinase 29 [K13412; EC 2.7.11.1]
* 111998297: calcium-dependent protein kinase 2-like [K13412; EC 2.7.11.1]
* 111995193: calcium-dependent protein kinase 24 [K13412; EC 2.7.11.1]
* 111991100: calcium-dependent protein kinase 20 [K13412; EC 2.7.11.1]
* 112012995: calcium-dependent protein kinase 32-like [K13412; EC 2.7.11.1]
* 112002187: calcium-dependent protein kinase SK5-like [K13412; EC 2.7.11.1]
* 112027620: calcium-dependent protein kinase 8-like [K13412; EC 2.7.11.1]
* 112033127: calcium-dependent protein kinase 26 [K13412; EC 2.7.11.1]
* 112035400: calcium-dependent protein kinase 28-like [K13412; EC 2.7.11.1]
* 111990544: calcium-dependent protein kinase 26-like [K13412; EC 2.7.11.1]
* 111996717: calcium-dependent protein kinase 1-like [K13412; EC 2.7.11.1]
* 112028073: calcium-dependent protein kinase 1-like [K13412; EC 2.7.11.1]
* 112009921: calcium-dependent protein kinase 1-like [K13412; EC 2.7.11.1]
* 112032497: CDPK-related kinase 5 [K13412; EC 2.7.11.1]
* 111998056: CDPK-related kinase 1-like isoform X1 [K13412; EC 2.7.11.1]
* 111993273: CDPK-related kinase 3-like [K13412; EC 2.7.11.1]
* 111993975: CDPK-related kinase 4-like isoform X1 [K13412; EC 2.7.11.1]
* 112004212: CDPK-related protein kinase [K13412; EC 2.7.11.1]
* 112005103: respiratory burst oxidase homolog protein A-like [K13447; EC 1.6.3.-, 1.11.1.-]
* 112002845: respiratory burst oxidase homolog protein C-like [K13447; EC 1.6.3.-, 1.11.1.-]
* 112030696: respiratory burst oxidase homolog protein B-like [K13447; EC 1.6.3.-, 1.11.1.-]
* 112030702: respiratory burst oxidase homolog protein B-like [K13447; EC 1.6.3.-, 1.11.1.-]
* 111994612: respiratory burst oxidase homolog protein D-like [K13447; EC 1.6.3.-, 1.11.1.-]
* 112019895: respiratory burst oxidase homolog protein E-like [K13447; EC 1.6.3.-, 1.11.1.-]
* 112022710: respiratory burst oxidase homolog protein A [K13447; EC 1.6.3.-, 1.11.1.-]
* 111984220: respiratory burst oxidase homolog protein E-like [K13447; EC 1.6.3.-, 1.11.1.-]
* 112015539: cyclic nucleotide-gated ion channel 17-like [K27629]
* 111987178: cyclic nucleotide-gated ion channel 1-like [K05391]
* 111986611: cyclic nucleotide-gated ion channel 1-like [K05391]
* 111986635: cyclic nucleotide-gated ion channel 1-like isoform X1 [K05391]
* 111987343: probable cyclic nucleotide-gated ion channel 14 [K05391]
* 111985170: cyclic nucleotide-gated ion channel 1-like isoform X1 [K05391]
* 112017775: putative cyclic nucleotide-gated ion channel 8 [K05391]
* 111989446: cyclic nucleotide-gated ion channel 1-like [K05391]
* 111989450: cyclic nucleotide-gated ion channel 1 [K05391]
* 111989500: cyclic nucleotide-gated ion channel 1-like [K05391]
* 111989501: cyclic nucleotide-gated ion channel 1-like [K05391]
* 112019719: cyclic nucleotide-gated ion channel 1-like [K05391]
* 112036363: protein CNGC15b-like [K05391]
* 111984602: protein CNGC15b-like [K05391]
* 111984612: protein CNGC15c-like [K05391]
* 111984631: protein CNGC15b-like [K05391]
* 111997291: cyclic nucleotide-gated ion channel 1-like isoform X1 [K05391]
* 112040827: cyclic nucleotide-gated ion channel 1-like [K05391]
* 112040851: cyclic nucleotide-gated ion channel 1-like [K05391]
* 111984396: protein CNGC15b-like [K05391]
* 112020178: probable cyclic nucleotide-gated ion channel 16 [K05391]
* 112003952: cyclic nucleotide-gated ion channel 1-like [K05391]
* 111988481: cyclic nucleotide-gated ion channel 1-like isoform X1 [K05391]
* 112024235: probable cyclic nucleotide-gated ion channel 5 [K05391]
* 111985816: cyclic nucleotide-gated ion channel 1-like [K05391]
* 111997210: cyclic nucleotide-gated ion channel 1-like [K05391]
* 111994414: cyclic nucleotide-gated ion channel 1-like [K05391]
* 112012074: probable cyclic nucleotide-gated ion channel 20, chloroplastic [K05391]
* 112012101: probable cyclic nucleotide-gated ion channel 20, chloroplastic [K05391]
* 112029375: cyclic nucleotide-gated ion channel 18-like [K05391]
* 112033862: cyclic nucleotide-gated ion channel 2-like [K05391]
* 112022399: cyclic nucleotide-gated ion channel 2 [K05391]
* 111986488: cyclic nucleotide-gated ion channel 1-like [K05391]
* 111984374: protein CNGC15b-like [K05391]
* 112033735: cyclic nucleotide-gated ion channel 1-like [K05391]
* 112023540: cyclic nucleotide-gated ion channel 1-like [K05391]
* 112023541: cyclic nucleotide-gated ion channel 1-like isoform X1 [K05391]
* 112040042: cyclic nucleotide-gated ion channel 1-like [K05391]
* 111989445: cyclic nucleotide-gated ion channel 1-like isoform X1 [K05391]
* 111996396: cyclic nucleotide-gated ion channel 1-like [K05391]
* 111987175: cyclic nucleotide-gated ion channel 1-like [K05391]
* 112001723: cyclic nucleotide-gated ion channel 1-like [K05391]
* 112013116: cyclic nucleotide-gated ion channel 1-like [K05391]
* 112004113: cyclic nucleotide-gated ion channel 1-like [K05391]
* 111986598: cyclic nucleotide-gated ion channel 1-like [K05391]
* 111986602: cyclic nucleotide-gated ion channel 1-like [K05391]
* 112036181: cyclic nucleotide-gated ion channel 4 [K05391]
* 112029453: calcium-dependent protein kinase 10-like isoform X1 [K02183]
* 112002155: calcium-dependent protein kinase SK5-like [K02183]
* 112019636: calmodulin [K02183]
* 112036296: calmodulin-7-like [K02183]
* 112006894: probable calcium-binding protein CML30 [K02183]
* 112026056: calmodulin-7-like [K02183]
* 111983139: calmodulin [K02183]
* 112027935: calmodulin-7 [K02183]
* 112015825: probable calcium-binding protein CML45 [K02183]
* 112034261: calmodulin-like protein 11 [K02183]
* 112035921: probable calcium-binding protein CML29 [K02183]
* 111998696: probable calcium-binding protein CML47 [K02183]
* 112018288: calmodulin-like protein 3 [K13448]
* 111993337: probable calcium-binding protein CML27 [K13448]
* 112010521: probable calcium-binding protein CML18 [K13448]
* 112010522: probable calcium-binding protein CML18 [K13448]
* 111991949: calcium-binding protein CML38-like [K13448]
* 112033967: probable calcium-binding protein CML25 [K13448]
* 112011858: putative calcium-binding protein CML19 [K13448]
* 112011869: calcium-binding protein CML37-like [K13448]
* 112032923: probable calcium-binding protein CML41 [K13448]
* 111999233: probable calcium-binding protein CML44 [K13448]
* 111995271: probable calcium-binding protein CML23 [K13448]
* 111995282: probable calcium-binding protein CML23 [K13448]
* 111996219: polcalcin Ole e 3-like [K13448]
* 112002913: calmodulin-like protein 3 [K13448]
* 111992300: probable calcium-binding protein CML50 [K13448]
* 111992157: calcium-binding allergen Bet v 3-like [K13448]
* 112022818: probable calcium-binding protein CML22 isoform X1 [K13448]
* 112030947: probable calcium-binding protein CML18 [K13448]
* 111987267: probable calcium-binding protein CML15 [K13448]
* 112001011: calmodulin-like protein 3 [K13448]
* 111989285: probable calcium-binding protein CML13 [K13448]
* 112011854: putative calcium-binding protein CML19 [K13448]
* 112022966: probable calcium-binding protein CML48 [K13448]
* 112022967: probable calcium-binding protein CML48 [K13448]
* 111995202: polcalcin Ole e 3-like [K13448]
* 111995657: polcalcin Ole e 3-like [K13448]
* 111996954: caltractin-like [K13448]
* 112003816: probable calcium-binding protein CML21 [K13448]
* 112027082: probable calcium-binding protein CML48 [K13448]
* 112034892: calmodulin-like protein 1 [K13448]
* 112024415: calmodulin-like protein 1 [K13448]
* 112024442: calmodulin-like protein 1 [K13448]
* 112024586: putative calcium-binding protein CML19 [K13448]
* 112030237: probable calcium-binding protein CML36 [K13448]
* 112035554: calcium-binding protein CML37-like [K13448]
* 111998951: NO-associated protein 1, chloroplastic/mitochondrial-like [K13427]
* 112029395: NO-associated protein 1, chloroplastic/mitochondrial-like [K13427]
* 112040032: NO-associated protein 1, chloroplastic/mitochondrial-like isoform X1 [K13427]
* 112038328: mitogen-activated protein kinase homolog MMK2 [K20600; EC 2.7.11.24]
* 112030622: LRR receptor-like serine/threonine-protein kinase FLS2 [K13420; EC 2.7.11.1]
* 112022890: BRASSINOSTEROID INSENSITIVE 1-associated receptor kinase 1-like [K13416; EC 2.7.10.1, 2.7.11.1]
* 112022891: BRASSINOSTEROID INSENSITIVE 1-associated receptor kinase 1-like [K13416; EC 2.7.10.1, 2.7.11.1]
* 112022898: BRASSINOSTEROID INSENSITIVE 1-associated receptor kinase 1-like [K13416; EC 2.7.10.1, 2.7.11.1]
* 112012250: elongation factor TuB, chloroplastic [K02358]
* 112019755: elongation factor Tu, mitochondrial-like [K02358]
* 112031515: elongation factor Tu, mitochondrial [K02358]
* 112035908: mitogen-activated protein kinase kinase kinase 1-like [K13414; EC 2.7.11.25]
* 111995051: mitogen-activated protein kinase kinase 6 [K04368; EC 2.7.12.2]
* 112001860: mitogen-activated protein kinase kinase 5-like [K13413; EC 2.7.12.2]
* 112020827: mitogen-activated protein kinase 3 [K20536; EC 2.7.11.24]
* 112020011: mitogen-activated protein kinase homolog D5 isoform X1 [K14512; EC 2.7.11.24]
* 112035298: probable WRKY transcription factor 33 [K13424]
* 112000434: WRKY transcription factor WRKY24-like [K13424]
* 111983699: WRKY transcription factor 22 [K13425]
* 111983032: probable WRKY transcription factor 29 [K13426]
* 111988387: glycerol kinase-like [K00864; EC 2.7.1.30]
* 111988391: glycerol kinase-like isoform X1 [K00864; EC 2.7.1.30]
* 112017585: basic form of pathogenesis-related protein 1-like [K13449]
* 112017586: basic form of pathogenesis-related protein 1-like [K13449]
* 112017588: basic form of pathogenesis-related protein 1-like [K13449]
* 112017594: pathogenesis-related protein 1-like [K13449]
* 112017595: basic form of pathogenesis-related protein 1-like [K13449]
* 112017597: basic form of pathogenesis-related protein 1-like [K13449]
* 112003119: basic form of pathogenesis-related protein 1-like [K13449]
* 112016185: pathogenesis-related protein 1-like [K13449]
* 112016076: pathogenesis-related protein 1A-like [K13449]
* 112029774: basic form of pathogenesis-related protein 1-like [K13449]
* 111993788: basic form of pathogenesis-related protein 1-like [K13449]
* 112031477: basic form of pathogenesis-related protein 1-like [K13449]
* 112037142: pathogenesis-related protein 1-like [K13449]
* 112036655: pathogenesis-related protein 1-like [K13449]
* 112036678: basic form of pathogenesis-related protein 1-like [K13449]
* 112020158: pathogenesis-related genes transcriptional activator PTI5-like [K13433]
* 112024624: pathogenesis-related genes transcriptional activator PTI6-like [K13434]
* 112005489: pto-interacting protein 1-like isoform X1 [K13436; EC 2.7.11.1]
* 112010464: PTI1-like tyrosine-protein kinase 1 isoform X1 [K13436; EC 2.7.11.1]
* 111997733: pto-interacting protein 1 [K13436; EC 2.7.11.1]
* 112007499: RPM1-interacting protein 4-like [K13456]
* 112004985: RPM1-interacting protein 4-like isoform X1 [K13456]
* 112004986: RPM1-interacting protein 4-like [K13456]
* 112006806: disease resistance protein RPM1-like [K13457]
* 112006807: disease resistance protein RPM1-like [K13457]
* 112006810: disease resistance protein RPM1-like [K13457]
* 112006811: disease resistance protein RPM1-like [K13457]
* 112006812: disease resistance protein RPM1-like [K13457]
* 112006815: disease resistance protein RPM1-like [K13457]
* 112006817: disease resistance protein RPM1-like [K13457]
* 112006818: disease resistance protein RPM1-like [K13457]
* 112015744: disease resistance protein RPM1-like [K13457]
* 112017091: disease resistance protein RPM1-like [K13457]
* 112017093: disease resistance protein RPM1-like [K13457]
* 111984021: disease resistance protein RPM1-like [K13457]
* 111985159: disease resistance protein RPM1-like [K13457]
* 111991885: putative disease resistance protein At1g50180 [K13457]
* 112001973: disease resistance protein RPM1-like [K13457]
* 111984239: disease resistance protein RPM1-like [K13457]
* 111992130: disease resistance protein RPM1-like [K13457]
* 111992137: disease resistance protein RPM1-like [K13457]
* 111992139: disease resistance protein RPM1-like [K13457]
* 111992140: disease resistance protein RPM1-like [K13457]
* 111994487: disease resistance protein RPM1-like [K13457]
* 112029972: disease resistance protein RPM1-like [K13457]
* 112029973: disease resistance protein RPM1-like [K13457]
* 112040104: disease resistance protein RPM1-like [K13457]
* 112039214: disease resistance protein RPM1-like [K13457]
* 112027121: disease resistance protein RPM1-like [K13457]
* 112029496: disease resistance protein RPM1-like [K13457]
* 112038437: disease resistance protein RPM1-like [K13457]
* 112040700: disease resistance protein RPM1-like [K13457]
* 112030790: disease resistance protein RPM1-like [K13457]
* 112036377: disease resistance protein RPM1-like [K13457]
* 112036381: disease resistance protein RPM1-like [K13457]
* 112036382: disease resistance protein RPM1-like [K13457]
* 112036386: disease resistance protein RPM1-like [K13457]
* 112036388: disease resistance protein RPM1-like [K13457]
* 112036408: disease resistance protein RPM1-like isoform X1 [K13457]
* 112029818: disease resistance protein RPM1-like [K13457]
* 112029822: disease resistance protein RPM1-like [K13457]
* 112036529: disease resistance protein RPM1-like [K13457]
* 111992368: disease resistance protein RPM1-like [K13457]
* 111992370: disease resistance protein RPM1-like [K13457]
* 111992372: disease resistance protein RPM1-like [K13457]
* 111992374: disease resistance protein RPM1-like [K13457]
* 112006286: disease resistance protein RPM1-like [K13457]
* 111996002: disease resistance protein RPM1-like [K13457]
* 111996003: disease resistance protein RPM1-like [K13457]
* 111984607: disease resistance protein RPM1-like [K13457]
* 111988040: disease resistance protein RPM1-like [K13457]
* 111999746: disease resistance protein RPM1-like [K13457]
* 112004707: disease resistance protein RPM1-like [K13457]
* 111988081: disease resistance protein RPM1-like [K13457]
* 112007111: disease resistance protein RPM1-like [K13457]
* 111991519: disease resistance protein RPM1-like [K13457]
* 112022409: LOW QUALITY PROTEIN: disease resistance protein RPM1-like [K13457]
* 111987185: disease resistance protein RPM1-like isoform X1 [K13457]
* 111987187: disease resistance protein RPM1-like [K13457]
* 111987192: disease resistance protein RPM1-like [K13457]
* 111990576: disease resistance protein RPM1-like [K13457]
* 112019447: disease resistance protein RPM1-like [K13457]
* 112024224: disease resistance protein RPM1-like [K13457]
* 112029816: disease resistance protein RPM1-like [K13457]
* 112029819: disease resistance protein RPM1-like [K13457]
* 111987189: disease resistance protein RPM1-like [K13457]
* 111992955: cysteine and histidine-rich domain-containing protein RAR1 isoform X1 [K13458]
* 111994495: protein SGT1 homolog isoform X1 [K12795]
* 112022762: protein SGT1 homolog A-like [K12795]
* 112034506: protein SGT1 homolog A-like [K12795]
* 112028495: heat shock protein 90-6, mitochondrial isoform X1 [K09487]
* 111996826: heat shock protein 90-5, chloroplastic [K09487]
* 112025507: endoplasmin homolog isoform X1 [K09487]
* 112015648: heat shock protein 83 [K04079]
* 112015652: heat shock protein 83-like [K04079]
* 112002259: heat shock protein 83-like [K04079]
* 112038312: heat shock protein 83-like [K04079]
* 111992131: heat shock cognate protein 80 [K04079]
* 112038790: heat shock cognate protein 80-like [K04079]
* 112038792: heat shock cognate protein 80-like [K04079]
* 112032085: disease resistance protein SUMM2-like [K13459]
* 112034381: disease resistance protein At4g27190-like [K13459]
* 112037807: disease resistance protein At4g27190-like [K13459]
* 112034558: disease resistance protein At4g27190-like [K13459]
* 112038074: disease resistance protein At4g27190-like [K13459]
* 112037223: disease resistance protein At4g27190-like [K13459]
* 112030620: disease resistance protein At4g27190-like [K13459]
* 112030634: probable disease resistance protein At4g27220 [K13459]
* 112024017: probable disease resistance protein At4g14610 [K13459]
* 112027363: disease resistance protein At4g27190-like [K13459]
* 112027383: disease resistance protein At4g27190-like [K13459]
* 112027436: disease resistance protein SUMM2-like [K13459]
* 111992484: probable disease resistance protein At4g27220 [K13459]
* 111992494: disease resistance protein RPS2-like [K13459]
* 112002315: probable disease resistance protein At4g27220 [K13459]
* 112002329: probable disease resistance protein At1g61300 [K13459]
* 112006919: probable disease resistance protein At1g61300 [K13459]
* 111999847: putative disease resistance protein At4g10780 [K13459]
* 111985987: probable disease resistance protein At4g27220 [K13459]
* 111992786: disease resistance protein SUMM2-like [K13459]
* 112009293: probable disease resistance protein At4g27220 [K13459]
* 111986557: probable disease resistance protein At1g15890 [K13459]
* 112033137: serine/threonine-protein kinase PBS1 [K13430; EC 2.7.11.1]
* 111997069: probable serine/threonine-protein kinase PBL7 isoform X1 [K13430; EC 2.7.11.1]
* 111999308: protein EDS1-like [K18875]
* 111999312: protein EDS1B-like [K18875]
* 111999317: protein EDS1L-like isoform X1 [K18875]
* 111999331: protein EDS1-like [K18875]
* 112003888: cysteine proteinase 15A-like [K01373; EC 3.4.22.41]
* 111995640: probable cysteine protease RD19B [K01373; EC 3.4.22.41]
* 111996440: BAHD acyltransferase At5g47980-like [K01373; EC 3.4.22.41]
* 112027045: cysteine protease RD19A-like isoform X1 [K01373; EC 3.4.22.41]
* 111986644: 3-ketoacyl-CoA synthase 15-like [K15397; EC 2.3.1.199]
* 111988315: 3-ketoacyl-CoA synthase 11-like [K15397; EC 2.3.1.199]
* 111999522: 3-ketoacyl-CoA synthase 10 [K15397; EC 2.3.1.199]
* 112013195: probable 3-ketoacyl-CoA synthase 21 [K15397; EC 2.3.1.199]
* 112037473: 3-ketoacyl-CoA synthase 7-like [K15397; EC 2.3.1.199]
* 112030764: 3-ketoacyl-CoA synthase 20-like [K15397; EC 2.3.1.199]
* 112005654: 3-ketoacyl-CoA synthase 4-like [K15397; EC 2.3.1.199]
* 112038607: 3-ketoacyl-CoA synthase 4-like [K15397; EC 2.3.1.199]
* 112004711: 3-ketoacyl-CoA synthase 11-like [K15397; EC 2.3.1.199]
* 111987819: 3-ketoacyl-CoA synthase 11 [K15397; EC 2.3.1.199]
* 112000317: 3-ketoacyl-CoA synthase 11-like [K15397; EC 2.3.1.199]
* 112000318: 3-ketoacyl-CoA synthase 20-like [K15397; EC 2.3.1.199]
* 112000320: 3-ketoacyl-CoA synthase 20-like isoform X1 [K15397; EC 2.3.1.199]
* 112000328: 3-ketoacyl-CoA synthase 20-like isoform X1 [K15397; EC 2.3.1.199]
* 112000330: 3-ketoacyl-CoA synthase 11-like [K15397; EC 2.3.1.199]
* 112020194: 3-ketoacyl-CoA synthase 12-like [K15397; EC 2.3.1.199]
* 112020195: 3-ketoacyl-CoA synthase 12-like [K15397; EC 2.3.1.199]
* 112020217: 3-ketoacyl-CoA synthase 12-like [K15397; EC 2.3.1.199]
* 112020218: 3-ketoacyl-CoA synthase 12-like [K15397; EC 2.3.1.199]
* 112002141: 3-ketoacyl-CoA synthase 12-like [K15397; EC 2.3.1.199]
* 112002142: 3-ketoacyl-CoA synthase 12-like [K15397; EC 2.3.1.199]
* 112013180: probable 3-ketoacyl-CoA synthase 21 [K15397; EC 2.3.1.199]
* 111990392: 3-ketoacyl-CoA synthase 6 [K15397; EC 2.3.1.199]
* 112008331: 3-ketoacyl-CoA synthase 1-like [K15397; EC 2.3.1.199]
* 112026050: 3-ketoacyl-CoA synthase 15-like [K15397; EC 2.3.1.199]
* 112025001: 3-ketoacyl-CoA synthase 6-like [K15397; EC 2.3.1.199]
* 112034446: 3-ketoacyl-CoA synthase 6 [K15397; EC 2.3.1.199]
* 112024529: 3-ketoacyl-CoA synthase 11-like [K15397; EC 2.3.1.199]
* 112028515: WRKY transcription factor 1-like [K18834]
* 111999931: probable WRKY transcription factor 2 [K18835]
* 111999965: WRKY transcription factor SUSIBA2-like [K18835]
* 112008965: receptor-like protein EIX2 [K13466]
* 111990316: receptor-like protein EIX2 [K13466]
* 111988260: receptor-like protein EIX2 [K13466]
* 112018315: receptor-like protein EIX2 [K13466]
* 111999191: lysM domain receptor-like kinase 3 isoform X1 [K13429]
* 111994024: lysM domain receptor-like kinase 3 [K13429]

This pathway is Plant-pathogen interaction - Quercus suber (cork oak).
KEGG pathway qsu04626
Class: Organismal Systems > Environmental adaptation

Plants lack animal-like adaptive immunity mechanisms, and therefore have evolved a specific system with multiple layers against invading pathogens. The primary response includes the perception of pathogens by cell-surface pattern-recognition receptors (PRRs) and is referred to as PAMP-triggered immunity (PTI). Activation of FLS2 and EFR triggers MAPK signaling pathway that activates defense genes for antimictobial compounds. The increase in the cytosolic Ca2+ concentration is also a regulator for production of reactive oxygen species and localized programmed cell death/hypersensitive response. The secondary response is called effector-triggered immunity (ETI). Pathogens can acquire the ability to suppress PTI by directly injecting effector proteins into the plant cell through secretion systems. In addition, pathogens can manipulate plant hormone signaling pathways to evade host immune responses using coronatine toxin. Some plants possess specific intracellular surveillance proteins (R proteins) to monitor the presence of pathogen virulence proteins. This ETI occurs with localized programmed cell death to arrest pathogen growth, resulting in cultivar-specific disease resistance.
